Organism: Selaginella moellendorffii
Source: MapMan bin assignment (PLAZA 5.0)

Genes assigned to this bin (3):
- SMO147G0151
- SMO164G0249
- SMO273G0012

MapMan bin: Nucleotide metabolism > pyrimidines > catabolism > pseudouridine catabolic pathway > pseudouridine monophosphate glycosylase (PUMY)
Identifier: 6.2.4.7.2
Parent bin: Nucleotide metabolism > pyrimidines > catabolism > pseudouridine catabolic pathway
